One subsystem of EMBL GEMs Moheibacter sediminis CGMCC 1 12708, a genome-scale metabolic model of Moheibacter sediminis CGMCC 1 12708: 10 reactions and 6 genes.
The model file names no subsystems; reactions are grouped by the subsystem or pathway that their identifiers have in BiGG, VMH, KEGG or MetaCyc, so a group may be only a fragment of its pathway.

1. Imidazole glycerol 3 phosphate synthase, EC 2.4.2.-, 4.1.3.-, 4.3.2.
   L-Glutamine + 5-[(5-phospho-1-deoxyribulos-1-ylamino)methylideneamino]-1-(5-phosphoribosyl)imidazole-4-carboxamide => 5-Amino-1-(5-Phospho-D-ribosyl)imidazole-4-carboxamide + D-erythro-1-(Imidazol-4-yl)glycerol 3-phosphate + L-Glutamate + 2 H+  (cytosol)
   Genes: WP_084016509.1

2. Imidazolonepropionase, EC 3.5.2, 3.5.2.7
   H2O + 4-Imidazolone-5-propanoate => N-Formimidoyl-L-glutamate  (cytosol)
   Genes: WP_084015271.1

3. Methylmalonate semialdehyde dehydrogenase  acylating
   CoA + NAD+ + S Methylmalonate semialdehyde => CO2 + NADH + Propanoyl-CoA  (cytosol)

4. Phosphoribosyl AMP cyclohydrolase, EC 3.5.4.19
   H+ + H2O + 1-(5-Phosphoribosyl)-AMP => 1-(5-Phosphoribosyl)-5-[(5-phosphoribosylamino)methylideneamino]imidazole-4-carboxamide  (cytosol)
   Genes: WP_084016508.1

5. O succinylhomoserine lyase  methanethiol, EC 4.2.99.9
   O-Succinyl-L-homoserine + Methanethiol => H+ + L-Methionine + Succinate  (cytosol)

6. L methionine R oxide  H2O2
   Hydrogen peroxide + L-Methionine => H2O + L methionine R oxide  (cytosol)
   Genes: WP_084016586.1

7. L methionine R oxide reductase  trdrd
   Reduced thioredoxin + L methionine R oxide => H2O + L-Methionine + Oxidized thioredoxin  (cytosol)
   Genes: WP_084016586.1

8. L methionine S oxide reductase  H2O2
   Hydrogen peroxide + L-Methionine => H2O + L Methionine S oxide  (cytosol)
   Genes: WP_084017334.1

9. L methionine S oxide reductase  trdrd, EC 1.8.4.13, 1.8.4.14
   Reduced thioredoxin + L Methionine S oxide => H2O + L-Methionine + Oxidized thioredoxin  (cytosol)
   Genes: WP_084017334.1

10. Tryptophanase  L cysteine, EC 4.4.1.1, 4.4.1.28, 4.4.1.8
   L-Cysteine + H2O => H+ + Hydrogen sulfide + Ammonium + Pyruvate  (cytosol)
   Genes: WP_084015221.1

Subsystem: Amino acids and related molecules